Organism: Rhabdobacter roseus. Proteins placed by automatic annotation (unreviewed entries).

Sub-pathway: phenylpyruvate from prephenate
Step 1 of 1: prephenate dehydratase (EC 4.2.1.51); chorismate mutase (EC 5.4.99.5). Genes: HNQ92_001596 (A0A840TTZ6)
  prephenate + H(+) = 3-phenylpyruvate + CO2 + H2O [RHEA:21648]
  chorismate = prephenate [RHEA:13897]

Pathway: L-phenylalanine biosynthesis (amino-acid biosynthesis) in Rhabdobacter roseus.
